PEX12: predicted functional interactions
Reactome functional interaction network. Organism: Homo sapiens.

PEX12 has a predicted functional interaction (classifier score) with PEX16 (0.89).